Starch and sucrose metabolism in Bacteroides pectinophilus ATCC 43243
Subsystem of AGORA2 Bacteroides pectinophilus ATCC 43243, a genome-scale metabolic model of Bacteroides pectinophilus ATCC 43243, version 2.01. It holds 6 reactions and 6 genes.

- Maltose + maltotriose → D-glucose + Maltotetraose in the cytosol. Amylomaltase (maltotriose) (EC 2.4.1.25), encoded by 483218.5.peg.2926.
- Maltose + Maltotetraose → D-glucose + maltopentaose in the cytosol. Amylomaltase (maltotetraose) (EC 2.4.1.25), encoded by 483218.5.peg.2926.
- Maltose + maltopentaose → D-glucose + Maltohexaose in the cytosol. Amylomaltase (maltopentaose) (EC 2.4.1.25), encoded by 483218.5.peg.2926.
- Maltose + Maltohexaose → D-glucose + maltoheptaose in the cytosol. Amylomaltase (maltohexaose) (EC 2.4.1.25), encoded by 483218.5.peg.2926.
- Glycogen + H+ + phosphate ⇌ D-Glucose 1-phosphate + glycogen(n-1) in the cytosol. Glycogen phosphorylase (EC 2.4.1.1), encoded by (483218.5.peg.2117 and 483218.5.peg.2118) or 483218.5.peg.2801.
- CTP + D-Glucose 1-phosphate + H+ ⇌ CDPglucose + Diphosphate in the cytosol. Glucose-1-phosphate cytidylyltransferase (EC 2.7.7.33), encoded by 483218.5.peg.243 or 483218.5.peg.247.

Genes: 483218.5.peg.2926, 483218.5.peg.243, 483218.5.peg.247, 483218.5.peg.2117, 483218.5.peg.2118, 483218.5.peg.2801